One subsystem of AGORA2 Bacteroides uniformis ERR2230141, a genome-scale metabolic model of Bacteroides uniformis ERR2230141, version 2.01: 25 reactions and 22 genes.

1. 4-amino-4-deoxychorismate synthase, EC 2.6.1.85
   chorismate + L-glutamine => 4-amino-4-deoxychorismate + L-glutamate  (cytosol)
   Genes: ERR2230141.contigs.RAST.CDS.537 or ERR2230141.contigs.RAST.CDS.537 or ERR2230141.contigs.RAST.CDS.1932

2. 4-aminobenzoate synthase, EC 4.1.3.38
   4-amino-4-deoxychorismate => 4-Aminobenzoate + H+ + Pyruvate  (cytosol)
   Genes: ERR2230141.contigs.RAST.CDS.1933

3. dihydropteroate synthase, EC 2.5.1.15
   2-Amino-4-hydroxy-6-hydroxymethyl-7,8-dihydropteridine + 4-Aminobenzoate => Dihydropteroate + H2O  (cytosol)
   Genes: ERR2230141.contigs.RAST.CDS.3641

4. dihydrofolate synthase, EC 6.3.2.12
   ATP + Dihydropteroate + L-glutamate => ADP + 7,8-Dihydrofolate + H+ + phosphate  (cytosol)
   Genes: ERR2230141.contigs.RAST.CDS.1787 and ERR2230141.contigs.RAST.CDS.1787

5. dihydrofolate reductase, EC 1.5.1.3
   7,8-Dihydrofolate + NADP+ <=> Folate + NADPH  (cytosol)
   Genes: ERR2230141.contigs.RAST.CDS.4186 or ERR2230141.contigs.RAST.CDS.1890

6. Dihydrofolate Reductase, EC 1.5.1.3
   7,8-Dihydrofolate + H+ + NADPH <=> NADP+ + 5,6,7,8-Tetrahydrofolate  (cytosol)
   Genes: ERR2230141.contigs.RAST.CDS.1890 or ERR2230141.contigs.RAST.CDS.4186

7. TetrahydrofolateL-glutamate gamma-ligase (ADP-forming), EC 6.3.2.17
   ATP + L-glutamate + 5,6,7,8-Tetrahydrofolate => ADP + H+ + phosphate + Tetrahydrofolyl-[Glu](2)  (cytosol)
   Genes: ERR2230141.contigs.RAST.CDS.1787 and ERR2230141.contigs.RAST.CDS.1787

8. Formate-Tetrahydrofolate Ligase, EC 6.3.2.17
   ATP + Formate + 5,6,7,8-Tetrahydrofolate => 10-Formyltetrahydrofolate + ADP + phosphate  (cytosol)
   Genes: ERR2230141.contigs.RAST.CDS.2144

9. Folylpolyglutamate Synthetase (10Fthf), EC 6.3.2.17
   10-Formyltetrahydrofolate + ATP + 4 L-glutamate => 10-formyltetrahydrofolate-[Glu](5) + ADP + 3 H2O + H+ + phosphate  (cytosol)
   Genes: ERR2230141.contigs.RAST.CDS.1787 and ERR2230141.contigs.RAST.CDS.1787

10. formyltetrahydrofolate deformylase, EC 3.5.1.10
   10-Formyltetrahydrofolate + H2O => Formate + H+ + 5,6,7,8-Tetrahydrofolate  (cytosol)
   Genes: ERR2230141.contigs.RAST.CDS.1763

11. Glutamate formiminotransferase (EC 2.1.2.5) @ Glutamate formyltransferase
   5-Formiminotetrahydrofolate + L-glutamate <=> N-Formimidoyl-L-glutamate + H+ + 5,6,7,8-Tetrahydrofolate  (cytosol)
   Genes: ERR2230141.contigs.RAST.CDS.368

12. Methenyltetrahydrofolate Cyclohydrolase, EC 3.5.4.9
   H2O + 5,10-Methenyltetrahydrofolate <=> 10-Formyltetrahydrofolate + H+  (cytosol)
   Genes: ERR2230141.contigs.RAST.CDS.2144 or (ERR2230141.contigs.RAST.CDS.1697 and ERR2230141.contigs.RAST.CDS.1697)

13. dihydropteroate synthase, EC 2.5.1.15
   2-Amino-4-hydroxy-6-hydroxymethyl-7,8-dihydropteridine diphosphate + 4-Aminobenzoate => Dihydropteroate + Diphosphate  (cytosol)
   Genes: ERR2230141.contigs.RAST.CDS.3641

14. alkaline phosphatase (Dihydroneopterin), EC 3.1.3.1
   7,8-dihydroneopterin 3-triphosphate(4-) + 3 H2O => Dihydroneopterin + 2 H+ + 3 phosphate  (cytosol)
   Genes: ERR2230141.contigs.RAST.CDS.3982 or ERR2230141.contigs.RAST.CDS.3652 or ERR2230141.contigs.RAST.CDS.1275

15. dihydroneopterin aldolase, EC 4.1.2.25
   Dihydroneopterin => 2-Amino-4-hydroxy-6-hydroxymethyl-7,8-dihydropteridine + glycolaldehyde  (cytosol)
   Genes: ERR2230141.contigs.RAST.CDS.1342

16. 2-amino-4-hydroxy-6-hydroxymethyldihydropteridine diphosphokinase, EC 2.7.6.3
   2-Amino-4-hydroxy-6-hydroxymethyl-7,8-dihydropteridine + ATP => 2-Amino-4-hydroxy-6-hydroxymethyl-7,8-dihydropteridine diphosphate + AMP + H+  (cytosol)
   Genes: ERR2230141.contigs.RAST.CDS.2152 or ERR2230141.contigs.RAST.CDS.637

17. Meso-diaminopimelate D-dehydrogenase, EC 1.4.1.16
   meso-2,6-Diaminoheptanedioate + H2O + NADP+ <=> H+ + L-2-Amino-6-oxopimelate + NADPH + Ammonium  (cytosol)
   Genes: ERR2230141.contigs.RAST.CDS.4061

18. Formiminotetrahydrofolate Cyclodeaminase (Ec 4.3.1.4), EC 3.2.1.18
   5-Formiminotetrahydrofolate + 2 H+ <=> 5,10-Methenyltetrahydrofolate + Ammonium  (cytosol)
   Genes: ERR2230141.contigs.RAST.CDS.370

19. Methylenetetrahydrofolate Dehydrogenase (NADP), EC 1.5.1.5
   5,10-Methylenetetrahydrofolate + NADP+ <=> 5,10-Methenyltetrahydrofolate + NADPH  (cytosol)
   Genes: ERR2230141.contigs.RAST.CDS.1697 and ERR2230141.contigs.RAST.CDS.1697

20. 5-Formethyltetrahydrofolate Cyclo-Ligase, EC 6.3.3.2
   5-formyltetrahydrofolate(2-) + ATP => ADP + 5,10-Methenyltetrahydrofolate + phosphate  (cytosol)
   Genes: ERR2230141.contigs.RAST.CDS.3157

21. methylenetetrahydrofolate reductase NADPH2, EC 1.5.1.20
   5-Methyltetrahydrofolate + NADP+ <=> 2 H+ + 5,10-Methylenetetrahydrofolate + NADPH  (cytosol)
   Genes: ERR2230141.contigs.RAST.CDS.2044

22. GTP 7, 8-8, 9-Dihydrolase, EC 3.5.4.16
   GTP + H2O => Formamidopyrimidine nucleoside triphosphate  (cytosol)
   Genes: ERR2230141.contigs.RAST.CDS.785

23. Formamidopyrimidine Nucleoside Triphosphate 7, 8-8, 9-Dihydrolase, EC 3.5.4.16
   Formamidopyrimidine nucleoside triphosphate + H2O => 2,5-Diaminopyrimidine nucleoside triphosphate + Formate + H+  (cytosol)
   Genes: ERR2230141.contigs.RAST.CDS.785

24. GTP 7, 8-8, 9-Dihydrolase, EC 3.5.4.16
   2,5-Diaminopyrimidine nucleoside triphosphate => 2,5-Diamino-6-(5-triphosphoryl-3,4-trihydroxy-2-oxopentyl)- amino-4-oxopyrimidine  (cytosol)
   Genes: ERR2230141.contigs.RAST.CDS.785

25. 2-Amino-4-Hydroxy-6- (Erythro-1, 2, 3-Trihydroxypropyl) Dihydropteridine Triphosphate 7, 8-8, 9-Dihydrolase, EC 3.5.4.16
   7,8-dihydroneopterin 3-triphosphate(4-) + H2O => 2,5-Diamino-6-(5-triphosphoryl-3,4-trihydroxy-2-oxopentyl)- amino-4-oxopyrimidine  (cytosol)
   Genes: ERR2230141.contigs.RAST.CDS.785

Genes: ERR2230141.contigs.RAST.CDS.1933, ERR2230141.contigs.RAST.CDS.537, ERR2230141.contigs.RAST.CDS.1932, ERR2230141.contigs.RAST.CDS.3982, ERR2230141.contigs.RAST.CDS.3652, ERR2230141.contigs.RAST.CDS.1275, ERR2230141.contigs.RAST.CDS.4061, ERR2230141.contigs.RAST.CDS.4186, ERR2230141.contigs.RAST.CDS.1890, ERR2230141.contigs.RAST.CDS.1787, ERR2230141.contigs.RAST.CDS.1342, ERR2230141.contigs.RAST.CDS.3641, ERR2230141.contigs.RAST.CDS.370, ERR2230141.contigs.RAST.CDS.3157, ERR2230141.contigs.RAST.CDS.1763, ERR2230141.contigs.RAST.CDS.2144, ERR2230141.contigs.RAST.CDS.368, ERR2230141.contigs.RAST.CDS.2152, ERR2230141.contigs.RAST.CDS.637, ERR2230141.contigs.RAST.CDS.2044, ERR2230141.contigs.RAST.CDS.1697, ERR2230141.contigs.RAST.CDS.785

Subsystem: Folate metabolism